Organism: Selaginella moellendorffii
Source: MapMan bin assignment (PLAZA 5.0)

Genes assigned to this bin (2):
- SMO143G0194
- SMO146G0353

MapMan bin: Protein modification > phosphorylation > TKL protein kinase superfamily > MLK protein kinase families > protein kinase (MLK-II)
Identifier: 18.4.1.31.2
Parent bin: Protein modification > phosphorylation > TKL protein kinase superfamily > MLK protein kinase families
